RNA polymerase in Paenibacillus polymyxa SC2

Genome GCF_000164985.3 (Bacilli); 10 of 16 orthologous groups present.

- RpoA, DNA-directed RNA polymerase, alpha subunit/40 kD subunit (COG0202): PPSC2_RS51010 (WP_013373254.1, 314 aa)
- RpoB, DNA-directed RNA polymerase, beta subunit/140 kD subunit (COG0085): PPSC2_RS51190 (WP_013373273.1, 1181 aa)
- RpoC, DNA-directed RNA polymerase, beta' subunit/160 kD subunit (COG0086): PPSC2_RS51185 (WP_013373272.1, 1204 aa)
- RpoD, DNA-directed RNA polymerase, sigma subunit (sigma70/sigma32) (COG0568): PPSC2_RS45525 (WP_007431230.1, 377 aa)
- RpoE, DNA-directed RNA polymerase specialized sigma subunit, sigma24 family (COG1595): PPSC2_RS30135 (WP_013368911.1, 172 aa), PPSC2_RS31035 (WP_013369071.1, 194 aa), PPSC2_RS31600 (WP_014599431.1, 175 aa), PPSC2_RS31865 (WP_013369233.1, 309 aa), PPSC2_RS33845 (WP_013369662.1, 194 aa), PPSC2_RS36300 (WP_025676422.1, 193 aa), PPSC2_RS40510 (WP_013371086.1, 241 aa), PPSC2_RS41085 (WP_013371208.1, 175 aa), PPSC2_RS43080 (WP_013371627.1, 210 aa), PPSC2_RS43250 (WP_013310707.1, 198 aa), PPSC2_RS45790 (WP_013311184.1, 182 aa), PPSC2_RS49520 (WP_013372974.1, 158 aa), PPSC2_RS49585 (WP_013372986.1, 191 aa), PPSC2_RS50855 (WP_013373239.1, 188 aa), PPSC2_RS51230 (WP_016324748.1, 214 aa), PPSC2_RS51505 (WP_013373332.1, 191 aa), PPSC2_RS52845 (WP_013373621.1, 186 aa), PPSC2_RS53840 (WP_013373842.1, 196 aa), PPSC2_RS53880 (WP_013373850.1, 525 aa), PPSC2_RS57215 (WP_013386351.1, 179 aa)
- RpoE, DNA-directed RNA polymerase, delta subunit (COG3343): PPSC2_RS29405 (WP_013368770.1, 183 aa)
- RpoN, DNA-directed RNA polymerase specialized sigma subunit, sigma54 homolog (COG1508): PPSC2_RS31150 (WP_013369097.1, 438 aa)
- RpoZ, DNA-directed RNA polymerase, subunit K/omega (COG1758): PPSC2_RS44175 (WP_013371850.1, 67 aa)
- FliA, DNA-directed RNA polymerase specialized sigma subunit (COG1191): PPSC2_RS38730 (WP_013370700.1, 262 aa), PPSC2_RS49930 (WP_013373041.1, 257 aa)
- RPC10, DNA-directed RNA polymerase, subunit RPC12/RpoP, contains C4-type Zn-finger (COG1996): PPSC2_RS30060 (WP_013368896.1, 344 aa)
Not found in this genome: RpoEps (COG5503), RpoF (COG1460), RPB5 (COG2012), RPB7 (COG1095), RPB9 (COG1594), RPB11 (COG1761)
